Nitrate reduction (denitrification) in Nitrosomonas oligotropha

Class: Nitrogen metabolism. Proteins placed by automatic annotation (unreviewed entries).

Sub-pathway: dinitrogen from nitrate
Step 2 of 4: nitrite reductase (NO-forming) (EC 1.7.2.1). Genes: SAMN05216333_102152 (A0A1H8KKI7)
  nitric oxide + Fe(III)-[cytochrome c] + H2O = Fe(II)-[cytochrome c] + nitrite + 2 H(+) [RHEA:15233]
